GAPFILLING (hanpo-GEM): Pyrimidine metabolism
Organism: Ogataea polymorpha
77 reactions and 37 genes.

1. ATPase, cytosolic (r_0227), EC 3.6.1.5, 3.6.3.6
   ATP [cytoplasm] + H2O [cytoplasm] -> ADP [cytoplasm] + H+ [extracellular] + phosphate [cytoplasm]
   Genes: Hanpo2_39142
   Note: Included by getModelFromHomology

2. carbamoyl-phosphate synthase (glutamine-hydrolysing) (r_0250), EC 2.1.3.2, 6.3.5.5
   2 ATP + bicarbonate + H2O + L-glutamine -> 2 ADP + carbamoyl phosphate + 2 H+ + L-glutamate + phosphate  (cytoplasm)
   Genes: (Hanpo2_96081 and Hanpo2_102168) or (Hanpo2_96081 and Hanpo2_15212) or Hanpo2_102168 or Hanpo2_15212 or Hanpo2_96081
   Note: Included by getModelFromHomology

3. aspartate carbamoyltransferase (r_0214), EC 2.1.3.2, 6.3.5.5
   carbamoyl phosphate + L-aspartate -> H+ + N-carbamoyl-L-aspartate + phosphate  (cytoplasm)
   Genes: Hanpo2_102168 or Hanpo2_15212 or Hanpo2_96081
   Note: Included by getModelFromHomology

4. dihydroorotase (r_0349), EC 3.5.2.3
   (S)-dihydroorotate + H2O <-> H+ + N-carbamoyl-L-aspartate  (cytoplasm)
   Genes: Hanpo2_87999
   Note: Included by getModelFromHomology

5. cytidine deaminase (r_0314), EC 3.5.4.5
   cytidine + H+ + H2O -> ammonium + uridine  (cytoplasm)
   Genes: Hanpo2_101019
   Note: Included by getModelFromHomology

6. uridine kinase (ATP:uridine) (r_1077), EC 2.7.1.48
   ATP + uridine -> ADP + H+ + UMP  (cytoplasm)
   Genes: Hanpo2_74751 or Hanpo2_81636
   Note: Included by getModelFromHomology

7. UMP kinase (r_1072), EC 2.7.4.14
   ATP + UMP -> ADP + UDP  (cytoplasm)
   Genes: Hanpo2_16560
   Note: Included by getModelFromHomology

8. UTP:uridine 5'-phosphotransferase (t_0015), EC 2.7.1.48
   uridine + UTP <-> H+ + UDP + UMP  (cytoplasm)
   Genes: Hanpo2_74751 or Hanpo2_74751 or Hanpo2_81636
   Note: Included by getModelFromHomology

9. ITP:uridine 5'-phosphotransferase (t_0016), EC 2.7.1.48
   ITP + uridine <-> H+ + IDP + UMP  (cytoplasm)
   Genes: Hanpo2_74751 or Hanpo2_74751 or Hanpo2_81636
   Note: Included by getModelFromHomology

10. nucleoside diphosphatase (r_0793), EC 3.6.1.5
   H2O + IDP -> H+ + IMP + phosphate  (cytoplasm)
   Genes: Hanpo2_39142
   Note: Included by getModelFromHomology

11. nucleoside diphosphate kinase (r_0801), EC 2.7.4.6
   ATP + IDP -> ADP + ITP  (cytoplasm)
   Genes: Hanpo2_16755
   Note: Included by getModelFromHomology

12. nucleoside triphosphatase (r_0807), EC 3.6.1.5
   H2O + ITP -> H+ + IDP + phosphate  (cytoplasm)
   Genes: Hanpo2_39142
   Note: Included by getModelFromHomology

13. ITP:cytidine 5'-phosphotransferase (t_0014), EC 2.7.1.48
   cytidine + ITP <-> CMP + H+ + IDP  (cytoplasm)
   Genes: Hanpo2_74751 or Hanpo2_74751 or Hanpo2_81636
   Note: Included by getModelFromHomology

14. dATP:uridine 5'-phosphotransferase (t_0018), EC 2.7.1.48
   dATP + uridine <-> dADP + H+ + UMP  (cytoplasm)
   Genes: Hanpo2_74751 or Hanpo2_74751 or Hanpo2_81636
   Note: Included by getModelFromHomology

15. nucleoside diphosphate kinase (r_0796), EC 2.7.4.6
   ATP + dADP -> ADP + dATP  (cytoplasm)
   Genes: Hanpo2_16755
   Note: Included by getModelFromHomology

16. dATP:cytidine 5'-phosphotransferase (t_0017), EC 2.7.1.48
   cytidine + dATP <-> CMP + dADP + H+  (cytoplasm)
   Genes: Hanpo2_74751 or Hanpo2_74751 or Hanpo2_81636
   Note: Included by getModelFromHomology

17. dGTP:uridine 5'-phosphotransferase (t_0019), EC 2.7.1.48
   dGTP + uridine <-> dGDP + H+ + UMP  (cytoplasm)
   Genes: Hanpo2_74751 or Hanpo2_74751 or Hanpo2_81636
   Note: Included by getModelFromHomology

18. nucleoside diphosphate kinase (r_0798), EC 2.7.4.6
   ATP + dGDP -> ADP + dGTP  (cytoplasm)
   Genes: Hanpo2_16755
   Note: Included by getModelFromHomology

19. dGTP:cytidine 5'-phosphotransferase (t_0020), EC 2.7.1.48
   cytidine + dGTP <-> CMP + dGDP + H+  (cytoplasm)
   Genes: Hanpo2_74751 or Hanpo2_74751 or Hanpo2_81636
   Note: Included by getModelFromHomology

20. dTTP:uridine 5'-phosphotransferase (t_0022), EC 2.7.1.48
   dTTP + uridine <-> dTDP + H+ + UMP  (cytoplasm)
   Genes: Hanpo2_74751 or Hanpo2_74751 or Hanpo2_81636
   Note: Included by getModelFromHomology

21. nucleoside diphosphate kinase (r_0799), EC 2.7.4.6
   ATP + dTDP -> ADP + dTTP  (cytoplasm)
   Genes: Hanpo2_16755
   Note: Included by getModelFromHomology

22. dTTP:cytidine 5'-phosphotransferase (t_0021), EC 2.7.1.48
   cytidine + dTTP <-> CMP + dTDP + H+  (cytoplasm)
   Genes: Hanpo2_74751 or Hanpo2_74751 or Hanpo2_81636
   Note: Included by getModelFromHomology

23. dTDP phosphohydrolase (t_0065), EC 3.6.1.5
   dTDP + H2O -> dTMP + H+ + phosphate  (cytoplasm)
   Genes: Hanpo2_39142
   Note: Included by getModelFromHomology

24. dTMP kinase (r_0363), EC 2.7.4.9
   ATP + dTMP -> ADP + dTDP  (cytoplasm)
   Genes: Hanpo2_98412
   Note: Included by getModelFromHomology

25. dTTP nucleotidohydrolase (t_0066), EC 3.6.1.5
   dTTP + H2O -> dTDP + H+ + phosphate  (cytoplasm)
   Genes: Hanpo2_39142
   Note: Included by getModelFromHomology

26. dCTP:uridine 5'-phosphotransferase (t_0023), EC 2.7.1.48
   dCTP + uridine <-> dCDP + H+ + UMP  (cytoplasm)
   Genes: Hanpo2_74751 or Hanpo2_74751 or Hanpo2_81636
   Note: Included by getModelFromHomology

27. nucleoside diphosphate kinase (r_0797), EC 2.7.4.6
   ATP + dCDP -> ADP + dCTP  (cytoplasm)
   Genes: Hanpo2_16755
   Note: Included by getModelFromHomology

28. dCTP deaminase (r_0327), EC 3.5.4.12
   dCTP + H+ + H2O -> ammonium + dUTP  (cytoplasm)
   Genes: Hanpo2_87893
   Note: Included by getModelFromHomology

29. dUTP diphosphatase (r_0364), EC 3.6.1.23
   dUTP + H2O -> diphosphate + dUMP + H+  (cytoplasm)
   Genes: Hanpo2_76435 or Hanpo2_82677
   Note: Included by getModelFromHomology

30. dCMP deaminase (r_0326), EC 3.5.4.12
   dCMP + H+ + H2O <-> ammonium + dUMP  (cytoplasm)
   Genes: Hanpo2_87893
   Note: Included by getModelFromHomology

31. thymidylate synthase (r_1045), EC 2.1.1.45
   5,10-methylenetetrahydrofolate + dUMP -> dihydrofolic acid + dTMP  (cytoplasm)
   Genes: Hanpo2_92172
   Note: Included by getModelFromHomology

32. uridylate kinase (dUMP) (r_1079), EC 2.7.4.14
   ATP + dUMP -> ADP + dUDP  (cytoplasm)
   Genes: Hanpo2_16560
   Note: Included by getModelFromHomology

33. nucleoside diphosphate kinase (r_0803), EC 2.7.4.6
   ATP + dUDP <-> ADP + dUTP  (cytoplasm)
   Genes: Hanpo2_16755
   Note: Included by getModelFromHomology

34. dUTP:uridine 5'-phosphotransferase (t_0024), EC 2.7.1.48
   dUTP + uridine <-> dUDP + H+ + UMP  (cytoplasm)
   Genes: Hanpo2_74751 or Hanpo2_74751 or Hanpo2_81636
   Note: Included by getModelFromHomology

35. dUTP:cytidine 5'-phosphotransferase (t_0026), EC 2.7.1.48
   cytidine + dUTP <-> CMP + dUDP + H+  (cytoplasm)
   Genes: Hanpo2_74751 or Hanpo2_74751 or Hanpo2_81636
   Note: Included by getModelFromHomology

36. dCTP:cytidine 5'-phosphotransferase (t_0025), EC 2.7.1.48
   cytidine + dCTP <-> CMP + dCDP + H+  (cytoplasm)
   Genes: Hanpo2_74751 or Hanpo2_74751 or Hanpo2_81636
   Note: Included by getModelFromHomology

37. uridine kinase (GTP:uridine) (r_1078), EC 2.7.1.48
   GTP + uridine -> GDP + H+ + UMP  (cytoplasm)
   Genes: Hanpo2_74751 or Hanpo2_81636
   Note: Included by getModelFromHomology

38. uridine hydrolase (r_4045), EC 3.2.2.3
   H2O + uridine -> D-ribose + uracil  (cytoplasm)
   Genes: Hanpo2_95162
   Note: Included by getModelFromHomology

39. uracil phosphoribosyltransferase (r_1074), EC 2.4.2.9
   PRPP + uracil -> diphosphate + UMP  (cytoplasm)
   Genes: Hanpo2_74751 or Hanpo2_81636
   Note: Included by getModelFromHomology

40. cytidine kinase (GTP) (r_0315), EC 2.7.1.48
   cytidine + GTP -> CMP + GDP + H+  (cytoplasm)
   Genes: Hanpo2_74751 or Hanpo2_81636
   Note: Included by getModelFromHomology

41. cytosine deaminase (r_0318), EC 3.5.4.1
   cytosine + H+ + H2O -> ammonium + uracil  (cytoplasm)
   Genes: Hanpo2_9954
   Note: Included by getModelFromHomology

42. deoxycytidine deaminase (r_0329), EC 3.5.4.5
   deoxycytidine + H+ + H2O -> 2'-deoxyuridine + ammonium  (cytoplasm)
   Genes: Hanpo2_101019
   Note: Included by getModelFromHomology

43. L-allo-threonine dehydrogenase (r_0676), EC 1.1.1.381
   L-allothreonine + NADP(+) <-> H+ + L-2-amino-3-oxobutanoate + NADPH  (cytoplasm)
   Genes: Hanpo2_10145 or Hanpo2_16782 or Hanpo2_24623 or Hanpo2_50649 or Hanpo2_51399 or Hanpo2_52588 or Hanpo2_83819
   Note: Included by getModelFromHomology

44. L-serine dehydrogenase (r_0690), EC 1.1.1.381
   L-serine + NADP(+) -> H+ + L-alpha-formylglycine + NADPH  (cytoplasm)
   Genes: Hanpo2_10145 or Hanpo2_16782 or Hanpo2_24623 or Hanpo2_50649 or Hanpo2_51399 or Hanpo2_52588 or Hanpo2_83819
   Note: Included by getModelFromHomology

45. nucleoside diphosphatase (r_0788), EC 3.6.1.5
   ADP + H2O -> AMP + H+ + phosphate  (cytoplasm)
   Genes: Hanpo2_39142
   Note: Included by getModelFromHomology

46. nucleoside diphosphatase (r_0789), EC 3.6.1.5
   GDP + H2O -> GMP + H+ + phosphate  (cytoplasm)
   Genes: Hanpo2_39142
   Note: Included by getModelFromHomology

47. nucleoside diphosphatase (r_0790), EC 3.6.1.5
   H2O + UDP -> H+ + phosphate + UMP  (cytoplasm)
   Genes: Hanpo2_39142
   Note: Included by getModelFromHomology

48. nucleoside diphosphate kinase (r_0800), EC 2.7.4.6
   ATP + GDP -> ADP + GTP  (cytoplasm)
   Genes: Hanpo2_16755
   Note: Included by getModelFromHomology

49. nucleoside diphosphate kinase (r_0802), EC 2.7.4.6
   ATP + dIDP <-> ADP + dITP  (cytoplasm)
   Genes: Hanpo2_16755
   Note: Included by getModelFromHomology

50. nucleoside triphosphatase (r_0804), EC 3.6.1.5
   GTP + H2O -> GDP + H+ + phosphate  (cytoplasm)
   Genes: Hanpo2_15744 or Hanpo2_16286 or Hanpo2_16429 or Hanpo2_22788 or Hanpo2_39142
   Note: Included by getModelFromHomology

51. nucleoside-diphosphate kinase (ATP:UDP) (r_0811), EC 2.7.4.6
   ATP + UDP -> ADP + UTP  (cytoplasm)
   Genes: Hanpo2_16755
   Note: Included by getModelFromHomology

52. CTP synthase (glutamine) (r_0306), EC 6.3.4.2
   ATP + H2O + L-glutamine + UTP -> ADP + CTP + 2 H+ + L-glutamate + phosphate  (cytoplasm)
   Genes: Hanpo2_15665
   Note: Included by getModelFromHomology

53. nucleoside triphosphatase (r_0806), EC 3.6.1.5
   CTP + H2O -> CDP + H+ + phosphate  (cytoplasm)
   Genes: Hanpo2_39142
   Note: Included by getModelFromHomology

54. nucleoside diphosphatase (r_0792), EC 3.6.1.5
   CDP + H2O -> CMP + H+ + phosphate  (cytoplasm)
   Genes: Hanpo2_39142
   Note: Included by getModelFromHomology

55. nucleoside diphosphate kinase (r_0795), EC 2.7.4.6
   ATP + CDP -> ADP + CTP  (cytoplasm)
   Genes: Hanpo2_16755
   Note: Included by getModelFromHomology

56. ribonucleotide reductase (r_0976), EC 1.17.4.1
   CDP + TRX1 -> dCDP + H2O + TRX1 disulphide  (cytoplasm)
   Genes: Hanpo2_16176 or Hanpo2_16630 or Hanpo2_75480
   Note: Included by getModelFromHomology

57. CTP synthase (NH3) (r_0307), EC 6.3.4.2
   ammonium + ATP + UTP -> ADP + CTP + 2 H+ + phosphate  (cytoplasm)
   Genes: Hanpo2_15665
   Note: Included by getModelFromHomology

58. nucleoside triphosphatase (r_0805), EC 3.6.1.5
   H2O + UTP -> H+ + phosphate + UDP  (cytoplasm)
   Genes: Hanpo2_39142
   Note: Included by getModelFromHomology

59. UTP:cytidine 5'-phosphotransferase (t_0013), EC 2.7.1.48
   cytidine + UTP <-> CMP + H+ + UDP  (cytoplasm)
   Genes: Hanpo2_74751 or Hanpo2_74751 or Hanpo2_81636
   Note: Included by getModelFromHomology

60. Uridine triphosphate pyrophosphohydrolase (t_0061), EC 3.6.1.19
   H2O + UTP -> diphosphate + H+ + UMP  (cytoplasm)
   Genes: Hanpo2_82677
   Note: Included by getModelFromHomology

61. orotate phosphoribosyltransferase (r_0820), EC 2.4.2.10
   diphosphate + orotidine 5'-(dihydrogen phosphate) <-> orotate + PRPP  (cytoplasm)
   Genes: Hanpo2_12267
   Note: Included by getModelFromHomology

62. orotidine-5'-phosphate decarboxylase (r_0821), EC 4.1.1.23
   H+ + orotidine 5'-(dihydrogen phosphate) -> carbon dioxide + UMP  (cytoplasm)
   Genes: Hanpo2_17222
   Note: Included by getModelFromHomology

63. purine-nucleoside phosphorylase (r_0943), EC 2.4.2.1, 2.4.2.28, 3.2.2.3
   nicotinamide ribose + phosphate -> alpha-D-ribose 1-phosphate(2-) + H+ + nicotinamide  (cytoplasm)
   Genes: Hanpo2_95162 and Hanpo2_15059 and Hanpo2_76560
   Note: Included by getModelFromHomology

64. guanosine phosphorylase (r_0949), EC 2.4.2.1
   guanosine + phosphate <-> alpha-D-ribose 1-phosphate(2-) + guanine  (cytoplasm)
   Genes: Hanpo2_76560
   Note: Included by getModelFromHomology

65. inosine phosphorylase (r_0951), EC 2.4.2.1
   inosine + phosphate <-> alpha-D-ribose 1-phosphate(2-) + hypoxanthine  (cytoplasm)
   Genes: Hanpo2_76560
   Note: Included by getModelFromHomology

66. guanosine phosphorylase (r_0950), EC 2.4.2.1
   guanosine + phosphate <-> alpha-D-ribose 1-phosphate(2-) + guanine  (mitochondrion)
   Genes: Hanpo2_76560
   Note: Included by getModelFromHomology

67. ribonucleotide reductase (r_0974), EC 1.17.4.1
   ADP + TRX1 -> dADP + H2O + TRX1 disulphide  (cytoplasm)
   Genes: Hanpo2_16176 or Hanpo2_16630 or Hanpo2_75480
   Note: Included by getModelFromHomology

68. ribonucleotide reductase (r_0975), EC 1.17.4.1
   ADP + TRX1 -> dADP + H2O + TRX1 disulphide  (nucleus)
   Genes: Hanpo2_16176 or Hanpo2_16630 or Hanpo2_75480
   Note: Included by getModelFromHomology

69. ribonucleotide reductase (r_0977), EC 1.17.4.1
   CDP + TRX1 -> dCDP + H2O + TRX1 disulphide  (nucleus)
   Genes: Hanpo2_16176 or Hanpo2_16630 or Hanpo2_75480
   Note: Included by getModelFromHomology

70. ribonucleotide reductase (r_0978), EC 1.17.4.1
   GDP + TRX1 -> dGDP + H2O + TRX1 disulphide  (cytoplasm)
   Genes: Hanpo2_16176 or Hanpo2_16630 or Hanpo2_75480
   Note: Included by getModelFromHomology

71. ribonucleotide reductase (r_0979), EC 1.17.4.1
   GDP + TRX1 -> dGDP + H2O + TRX1 disulphide  (nucleus)
   Genes: Hanpo2_16176 or Hanpo2_16630 or Hanpo2_75480
   Note: Included by getModelFromHomology

72. UMP kinase (r_1073), EC 2.7.4.14
   ATP + UMP -> ADP + UDP  (nucleus)
   Genes: Hanpo2_16560
   Note: Included by getModelFromHomology

73. uridylate kinase (dUMP) (r_1080), EC 2.7.4.14
   ATP + dUMP -> ADP + dUDP  (nucleus)
   Genes: Hanpo2_16560
   Note: Included by getModelFromHomology

74. dihydoorotic acid dehydrogenase (r_0453), EC 1.3.98.1
   (S)-dihydroorotate + fumarate -> orotate + succinate  (cytoplasm)
   Genes: Hanpo2_17054
   Note: Included by getModelFromHomology

75. ribonucleotide reductase (t_0010), EC 1.17.4.1
   UDP + TRX1 -> dUDP + H2O + TRX1-disulphide  (cytoplasm)
   Genes: Hanpo2_16176 or Hanpo2_75480
   Note: Included by getModelFromHomology

76. ribonucleotide reductase (t_0011), EC 1.17.4.1
   UDP [nucleus] + TRX1 [nucleus] -> dUDP [nucleus] + H2O [cytoplasm] + TRX1-disulphide [nucleus]
   Genes: Hanpo2_16176 or Hanpo2_75480
   Note: Included by getModelFromHomology

77. ATP:cytidine 5'-phosphotransferase (t_0012), EC 2.7.1.48
   ATP + cytidine <-> ADP + CMP + H+  (cytoplasm)
   Genes: Hanpo2_74751 or Hanpo2_74751 or Hanpo2_81636
   Note: Included by getModelFromHomology

Genes: Hanpo2_102168, Hanpo2_15212, Hanpo2_96081, Hanpo2_39142, Hanpo2_15665, Hanpo2_101019, Hanpo2_74751, Hanpo2_81636, Hanpo2_9954, Hanpo2_87893, Hanpo2_87999, Hanpo2_98412, Hanpo2_76435, Hanpo2_82677, Hanpo2_10145, Hanpo2_16782, Hanpo2_24623, Hanpo2_50649, Hanpo2_51399, Hanpo2_52588, Hanpo2_83819, Hanpo2_16755, Hanpo2_15744, Hanpo2_16286, Hanpo2_16429, Hanpo2_22788, Hanpo2_12267, Hanpo2_17222, Hanpo2_95162, Hanpo2_15059, Hanpo2_76560, Hanpo2_16176, Hanpo2_16630, Hanpo2_75480, Hanpo2_92172, Hanpo2_16560, Hanpo2_17054